Organism: Bos taurus

Inferred computationally, by protein orthology, from the curated human pathway; names of forms and residue numbers follow that pathway's proteins.

Steps in order:

Reaction 1: Arachidonate oxidised to PGG2
2 O2 + AA → PGG2
Takes place in: endoplasmic reticulum lumen
Catalyst: PTGS1 dimer [endoplasmic reticulum membrane], prostaglandin-endoperoxide synthase activity (EC 1.14.99.1)
Where:
  AA = arachidonate
  PGG2 = prostaglandin G2(1-)
  PTGS1 dimer = complex of heme b, 2 PTGS1
PMID: 4776443, 4521806
Follows, from another pathway: PLA2G4A (cPLA2) hydrolyzes phosphatidylcholine
Leads to: step 2

Reaction 2: PGG2 is reduced to PGH2 by PTGS1
PGG2 + AH2 → A + PGH2 + H2O
Takes place in: endoplasmic reticulum lumen
Catalyst: PTGS1 dimer [endoplasmic reticulum membrane], peroxidase activity (EC 1.11.1.7)
Where:
  AH2 = hydrogen donor
  A = hydrogen acceptor
  PGH2 = prostaglandin H2(1-)
PMID: 1380156, 4514999, 9139685, 7947975
Leads on, in another pathway, to: TBXAS1 isomerises PGH2 to TXA2; PGH2 is degraded to 12S-HHT and MDA by TBXAS1; PGH2 is isomerised to PGD2 by PTGDS; PTGIS, CYP8A1 isomerise PGH2 to PGI2

Members (1): PTGS1

Pathway: COX reactions
Reactome R-BTA-140180; GO: prostanoid metabolic process (GO:0006692)

Parent pathway: Phase I - Functionalization of compounds

PMID: 10966456